Organism: Burkholderia mayonis. Proteins placed by automatic annotation (unreviewed entries).

Sub-pathway: spermidine from putrescine
Step 1 of 1: spermidine synthase (EC 2.5.1.16). Genes: speE (WS70_03010, A0A1B4FB37)
  S-adenosyl 3-(methylsulfanyl)propylamine + putrescine = S-methyl-5'-thioadenosine + spermidine + H(+) [RHEA:12721]

Pathway: spermidine biosynthesis (amine and polyamine biosynthesis) in Burkholderia mayonis.
